Organism: Cuscuta campestris. Proteins placed by automatic annotation (unreviewed entries).

Sub-pathway: XMP from IMP
Step 1 of 1: IMP dehydrogenase (EC 1.1.1.205). Genes: CCAM_LOCUS27645 (A0A484MBH4)
  IMP + NAD(+) + H2O = XMP + NADH + H(+) [RHEA:11708]

Pathway: XMP biosynthesis via de novo pathway (purine metabolism) in Cuscuta campestris.
